Transport, Inner Membrane in Caloramator mitchellensis VF08
Subsystem of EMBL GEMs Caloramator mitchellensis VF08, a genome-scale metabolic model of Caloramator mitchellensis VF08. It holds 76 reactions and 25 genes.
The model file names no subsystems; reactions are grouped by the subsystem or pathway that their identifiers have in BiGG, VMH, KEGG or MetaCyc, so a group may be only a fragment of its pathway.

1. 1,2 diacylglycerol transport via flipping (periplasm to cytoplasm, n-C12:0)
   1,2-Diacyl-sn-glycerol (didodecanoyl, n-C12:0) [periplasm] => 1,2-Diacyl-sn-glycerol (didodecanoyl, n-C12:0) [cytosol]

2. 1,2 diacylglycerol transport via flipping (periplasm to cytoplasm, n-C14:0)
   1,2-Diacyl-sn-glycerol (ditetradecanoyl, n-C14:0) [periplasm] => 1,2-Diacyl-sn-glycerol (ditetradecanoyl, n-C14:0) [cytosol]

3. 1,2 diacylglycerol transport via flipping (periplasm to cytoplasm, n-C16:0)
   1,2-Diacyl-sn-glycerol (dihexadecanoyl, n-C16:0) [periplasm] => 1,2-Diacyl-sn-glycerol (dihexadecanoyl, n-C16:0) [cytosol]

4. 1,2 diacylglycerol transport via flipping (periplasm to cytoplasm, n-C16:1)
   1,2-Diacyl-sn-glycerol (dihexadec-9-enoyl, n-C16:1) [periplasm] => 1,2-Diacyl-sn-glycerol (dihexadec-9-enoyl, n-C16:1) [cytosol]

5. 1,2 diacylglycerol transport via flipping (periplasm to cytoplasm, n-C18:0)
   1,2-Diacyl-sn-glycerol (dioctadecanoyl, n-C18:0) [periplasm] => 1,2-Diacyl-sn-glycerol (dioctadecanoyl, n-C18:0) [cytosol]

6. 1,2 diacylglycerol transport via flipping (periplasm to cytoplasm, n-C18:1)
   1,2-Diacyl-sn-glycerol (dioctadec-11-enoyl, n-C18:1) [periplasm] => 1,2-Diacyl-sn-glycerol (dioctadec-11-enoyl, n-C18:1) [cytosol]

7. 2-Acyl-sn-glycero-3-phosphatidate (n-C16:1) transporter via facilitated diffusion (periplasm)
   2-hexadec-9-enoyl-sn-glycerol 3-phosphate [periplasm] => 2-hexadec-9-enoyl-sn-glycerol 3-phosphate [cytosol]

8. 2-Acyl-sn-glycero-3-phosphoethanolamine (n-C12:0) transporter via facilitated diffusion (periplasm)
   2-Acyl-sn-glycero-3-phosphoethanolamine (n-C12:0) [periplasm] => 2-Acyl-sn-glycero-3-phosphoethanolamine (n-C12:0) [cytosol]

9. 2-Acyl-sn-glycero-3-phosphoethanolamine (n-C14:1) transporter via facilitated diffusion (periplasm)
   2-Acyl-sn-glycero-3-phosphoethanolamine (n-C14:1) [periplasm] => 2-Acyl-sn-glycero-3-phosphoethanolamine (n-C14:1) [cytosol]

10. 2-Acyl-sn-glycero-3-phosphoethanolamine (n-C16:0) transporter via facilitated diffusion (periplasm)
   2-Acyl-sn-glycero-3-phosphoethanolamine (n-C16:0) [periplasm] => 2-Acyl-sn-glycero-3-phosphoethanolamine (n-C16:0) [cytosol]

11. 2-Acyl-sn-glycero-3-phosphoglycerol (n-C14:1) transporter via facilitated diffusion (periplasm)
   2-Acyl-sn-glycero-3-phosphoglycerol (n-C14:1) [periplasm] => 2-Acyl-sn-glycero-3-phosphoglycerol (n-C14:1) [cytosol]

12. 2-oxobutanoate transport out via proton symport (periplasm)
   2-Oxobutanoate [cytosol] + H+ [cytosol] => H+ [periplasm] + 2-Oxobutanoate [periplasm]

13. N-Acetyl-D-glucosamine transport via PEP:Pyr PTS  (periplasm)
   Phosphoenolpyruvate [cytosol] + N-Acetyl-D-glucosamine [periplasm] => N-Acetyl-D-glucosamine 6-phosphate [cytosol] + Pyruvate [cytosol]
   Genes: WP_057978997.1 and WP_057979002.1 and WP_057979003.1

14. Adenine transport via proton symport (reversible) (periplasm)
   Adenine [periplasm] + H+ [periplasm] <=> Adenine [cytosol] + H+ [cytosol]
   Genes: WP_057976554.1 or WP_057978748.1

15. Arginine/agmatine antiport (periplasm)
   Agmatine [cytosol] + L-Arginine [periplasm] <=> L-Arginine [cytosol] + Agmatine [periplasm]
   Genes: WP_057977660.1

16. Arginine/ornithine antiporter (periplasm)
   Ornithine [cytosol] + L-Arginine [periplasm] <=> L-Arginine [cytosol] + Ornithine [periplasm]
   Genes: WP_057977660.1

17. L-aspartate transport in via proton symport (periplasm)
   L-Aspartate [periplasm] + H+ [periplasm] => L-Aspartate [cytosol] + H+ [cytosol]
   Genes: WP_057979093.1

18. Butyrate transport via proton symport, reversible (periplasm)
   Butyrate (n-C4:0) [periplasm] + H+ [periplasm] <=> Butyrate (n-C4:0) [cytosol] + H+ [cytosol]

19. CO2 transporter via diffusion (periplasm)
   CO2 [periplasm] <=> CO2 [cytosol]
   Genes: none (spontaneous)

20. Ethanol reversible transport via diffusion (periplasm)
   Ethanol [periplasm] <=> Ethanol [cytosol]
   Genes: none (spontaneous)

21. Iron (II) transport via ABC system (GTP) (periplasm)
   GTP [cytosol] + H2O [cytosol] + Fe2+ [periplasm] => Fe2+ [cytosol] + GDP [cytosol] + H+ [cytosol] + Phosphate [cytosol]
   Genes: WP_057978434.1

22. Iron (III) transport via ABC system (GTP) (periplasm)
   GTP [cytosol] + H2O [cytosol] + Fe3+ [periplasm] => Fe3+ [cytosol] + GDP [cytosol] + H+ [cytosol] + Phosphate [cytosol]
   Genes: WP_057978434.1

23. D-gluconate transport via proton symport, reversible (periplasm)
   D-Gluconate [periplasm] + H+ [periplasm] <=> D-Gluconate [cytosol] + H+ [cytosol]
   Genes: WP_057979089.1

24. D-glucuronate transport via proton symport, reversible (periplasm)
   D-Glucuronate [periplasm] + H+ [periplasm] <=> D-Glucuronate [cytosol] + H+ [cytosol]

25. L-glutamate transport via proton symport, reversible (periplasm)
   L-Glutamate [periplasm] + H+ [periplasm] <=> L-Glutamate [cytosol] + H+ [cytosol]
   Genes: WP_057979093.1

26. Glyceraldehyde facilitated diffusion (periplasm)
   D-Glyceraldehyde [periplasm] <=> D-Glyceraldehyde [cytosol]
   Genes: WP_057979230.1

27. Glycerol transport via channel (periplasm)
   Glycerol [cytosol] <=> Glycerol [periplasm]
   Genes: WP_057979230.1 (can also be spontaneous)

28. Guanine transport in via proton symport (periplasm)
   Guanine [periplasm] + H+ [periplasm] => Guanine [cytosol] + H+ [cytosol]
   Genes: WP_057976554.1

29. H2O transport via diffusion (periplasm)
   H2O [periplasm] <=> H2O [cytosol]
   Genes: none (spontaneous)

30. Hydrogen transport diffusion (periplasm)
   H2 [periplasm] <=> H2 [cytosol]
   Genes: none (spontaneous)

31. Hexanoate transport via proton symport, reversible (periplasm)
   H+ [periplasm] + Hexanoate (n-C6:0) [periplasm] <=> H+ [cytosol] + Hexanoate (n-C6:0) [cytosol]

32. 3-(3-hydroxyphenyl)propionate transport via proton symport, reversible (periplasm)
   3-(3-hydroxy-phenyl)propionate [periplasm] + H+ [periplasm] <=> 3-(3-hydroxy-phenyl)propionate [cytosol] + H+ [cytosol]
   Genes: WP_083490442.1

33. Hypoxanthine transport in via proton symport (periplasm)
   H+ [periplasm] + Hypoxanthine [periplasm] => H+ [cytosol] + Hypoxanthine [cytosol]
   Genes: WP_057976554.1

34. L-alanyl-L-glutamate transport in via proton symport (periplasm)
   L-alanine-L-glutamate [periplasm] + H+ [periplasm] => L-alanine-L-glutamate [cytosol] + H+ [cytosol]

35. Methanol reversible transport via diffusion (periplasm)
   Methanol [periplasm] <=> Methanol [cytosol]
   Genes: none (spontaneous)

36. Mannitol transport via PEP:Pyr PTS (periplasm)
   Phosphoenolpyruvate [cytosol] + D-Mannitol [periplasm] => D-Mannitol 1-phosphate [cytosol] + Pyruvate [cytosol]
   Genes: WP_057979002.1 and WP_057979003.1 and WP_057979077.1

37. Nitrogen exchange, diffusion (periplasm)
   Nitrogen [periplasm] <=> Nitrogen [cytosol]

38. Nitrate transport in via proton symport (periplasm)
   H+ [periplasm] + Nitrate [periplasm] => H+ [cytosol] + Nitrate [cytosol]

39. Oxalate:Formate antiporter (periplasm)
   Formate [cytosol] + Oxalate [periplasm] <=> Oxalate [cytosol] + Formate [periplasm]
   Genes: WP_057977816.1

40. Phosphatidate transport via ABC system (n-C12:0, periplasm)
   ATP [cytosol] + H2O [cytosol] + 1,2-didodecanoyl-sn-glycerol 3-phosphate [cytosol] => ADP [cytosol] + H+ [cytosol] + Phosphate [cytosol] + 1,2-didodecanoyl-sn-glycerol 3-phosphate [periplasm]
   Genes: WP_057976225.1 or WP_057979282.1

41. Phosphatidate transport via ABC system (n-C14:0, periplasm)
   ATP [cytosol] + H2O [cytosol] + 1,2-ditetradecanoyl-sn-glycerol 3-phosphate [cytosol] => ADP [cytosol] + H+ [cytosol] + Phosphate [cytosol] + 1,2-ditetradecanoyl-sn-glycerol 3-phosphate [periplasm]
   Genes: WP_057976225.1 or WP_057979282.1

42. Phosphatidate transport via ABC system (n-C16:0, periplasm)
   ATP [cytosol] + H2O [cytosol] + 1,2-dihexadecanoyl-sn-glycerol 3-phosphate [cytosol] => ADP [cytosol] + H+ [cytosol] + Phosphate [cytosol] + 1,2-dihexadecanoyl-sn-glycerol 3-phosphate [periplasm]
   Genes: WP_057976225.1 or WP_057979282.1

43. Phosphatidate transport via ABC system (n-C16:1, periplasm)
   ATP [cytosol] + H2O [cytosol] + 1,2-dihexadec-9-enoyl-sn-glycerol 3-phosphate [cytosol] => ADP [cytosol] + H+ [cytosol] + Phosphate [cytosol] + 1,2-dihexadec-9-enoyl-sn-glycerol 3-phosphate [periplasm]
   Genes: WP_057976225.1 or WP_057979282.1

44. Phosphatidate transport via ABC system (n-C18:0, periplasm)
   ATP [cytosol] + H2O [cytosol] + 1,2-dioctadecanoyl-sn-glycerol 3-phosphate [cytosol] => ADP [cytosol] + H+ [cytosol] + Phosphate [cytosol] + 1,2-dioctadecanoyl-sn-glycerol 3-phosphate [periplasm]
   Genes: WP_057976225.1 or WP_057979282.1

45. Phosphatidate transport via ABC system (n-C18:1, periplasm)
   ATP [cytosol] + H2O [cytosol] + 1,2-dioctadec-11-enoyl-sn-glycerol 3-phosphate [cytosol] => ADP [cytosol] + H+ [cytosol] + Phosphate [cytosol] + 1,2-dioctadec-11-enoyl-sn-glycerol 3-phosphate [periplasm]
   Genes: WP_057976225.1 or WP_057979282.1

46. Phosphatidylethanolamine transport via ABC system (n-C12:0, periplasm)
   ATP [cytosol] + H2O [cytosol] + Phosphatidylethanolamine (didodecanoyl, n-C12:0) [cytosol] => ADP [cytosol] + H+ [cytosol] + Phosphate [cytosol] + Phosphatidylethanolamine (didodecanoyl, n-C12:0) [periplasm]
   Genes: WP_057976225.1 or WP_057979282.1 or WP_057979301.1

47. Phosphatidylethanolamine transport via ABC system (n-C14:0, periplasm)
   ATP [cytosol] + H2O [cytosol] + Phosphatidylethanolamine (ditetradecanoyl, n-C14:0) [cytosol] => ADP [cytosol] + H+ [cytosol] + Phosphate [cytosol] + Phosphatidylethanolamine (ditetradecanoyl, n-C14:0) [periplasm]
   Genes: WP_057976225.1 or WP_057979282.1

48. Phosphatidylethanolamine transport via ABC system (n-C14:1, periplasm)
   ATP [cytosol] + H2O [cytosol] + Phosphatidylethanolamine (ditetradec-7-enoyl, n-C14:1) [cytosol] => ADP [cytosol] + H+ [cytosol] + Phosphate [cytosol] + Phosphatidylethanolamine (ditetradec-7-enoyl, n-C14:1) [periplasm]
   Genes: WP_057976225.1 or WP_057979282.1

49. Phosphatidylethanolamine transport via ABC system (n-C16:0, periplasm)
   ATP [cytosol] + H2O [cytosol] + Phosphatidylethanolamine (dihexadecanoyl, n-C16:0) [cytosol] => ADP [cytosol] + H+ [cytosol] + Phosphate [cytosol] + Phosphatidylethanolamine (dihexadecanoyl, n-C16:0) [periplasm]
   Genes: WP_057976225.1 or WP_057979282.1 or WP_057979301.1

50. Phosphatidylethanolamine transport via ABC system (n-C18:0, periplasm)
   ATP [cytosol] + H2O [cytosol] + Phosphatidylethanolamine (dioctadecanoyl, n-C18:0) [cytosol] => ADP [cytosol] + H+ [cytosol] + Phosphate [cytosol] + Phosphatidylethanolamine (dioctadecanoyl, n-C18:0) [periplasm]
   Genes: WP_057976225.1 or WP_057979282.1 or WP_057979301.1

51. Phosphatidylethanolamine transport via ABC system (n-C18:1, periplasm)
   ATP [cytosol] + H2O [cytosol] + Phosphatidylethanolamine (dioctadec-11-enoyl, n-C18:1) [cytosol] => ADP [cytosol] + H+ [cytosol] + Phosphate [cytosol] + Phosphatidylethanolamine (dioctadec-11-enoyl, n-C18:1) [periplasm]
   Genes: WP_057976225.1 or WP_057979282.1 or WP_057979301.1

52. Phosphatidylglycerol transport via ABC system (n-C12:0, periplasm)
   ATP [cytosol] + H2O [cytosol] + Phosphatidylglycerol (didodecanoyl, n-C12:0) [cytosol] => ADP [cytosol] + H+ [cytosol] + Phosphate [cytosol] + Phosphatidylglycerol (didodecanoyl, n-C12:0) [periplasm]
   Genes: WP_057976225.1 or WP_057979282.1

53. Phosphatidylglycerol transport via ABC system (n-C14:0, periplasm)
   ATP [cytosol] + H2O [cytosol] + Phosphatidylglycerol (ditetradecanoyl, n-C14:0) [cytosol] => ADP [cytosol] + H+ [cytosol] + Phosphate [cytosol] + Phosphatidylglycerol (ditetradecanoyl, n-C14:0) [periplasm]
   Genes: WP_057976225.1 or WP_057979282.1

54. Phosphatidylglycerol transport via ABC system (n-C14:1, periplasm)
   ATP [cytosol] + H2O [cytosol] + Phosphatidylglycerol (ditetradec-7-enoyl, n-C14:1) [cytosol] => ADP [cytosol] + H+ [cytosol] + Phosphate [cytosol] + Phosphatidylglycerol (ditetradec-7-enoyl, n-C14:1) [periplasm]
   Genes: WP_057976225.1 or WP_057979282.1

55. Phosphatidylglycerol transport via ABC system (n-C16:0, periplasm)
   ATP [cytosol] + H2O [cytosol] + Phosphatidylglycerol (dihexadecanoyl, n-C16:0) [cytosol] => ADP [cytosol] + H+ [cytosol] + Phosphate [cytosol] + Phosphatidylglycerol (dihexadecanoyl, n-C16:0) [periplasm]
   Genes: WP_057976225.1 or WP_057979282.1

56. Phosphatidylglycerol transport via ABC system (n-C16:1, periplasm)
   ATP [cytosol] + H2O [cytosol] + Phosphatidylglycerol (dihexadec-9-enoyl, n-C16:1) [cytosol] => ADP [cytosol] + H+ [cytosol] + Phosphate [cytosol] + Phosphatidylglycerol (dihexadec-9-enoyl, n-C16:1) [periplasm]
   Genes: WP_057976225.1 or WP_057979282.1

57. Phosphatidylglycerol transport via ABC system (n-C18:0, periplasm)
   ATP [cytosol] + H2O [cytosol] + Phosphatidylglycerol (dioctadecanoyl, n-C18:0) [cytosol] => ADP [cytosol] + H+ [cytosol] + Phosphate [cytosol] + Phosphatidylglycerol (dioctadecanoyl, n-C18:0) [periplasm]
   Genes: WP_057976225.1 or WP_057979282.1

58. Phosphatidylglycerol transport via ABC system (n-C18:1, periplasm)
   ATP [cytosol] + H2O [cytosol] + Phosphatidylglycerol (dioctadec-11-enoyl, n-C18:1) [cytosol] => ADP [cytosol] + H+ [cytosol] + Phosphate [cytosol] + Phosphatidylglycerol (dioctadec-11-enoyl, n-C18:1) [periplasm]
   Genes: WP_057976225.1 or WP_057979282.1

59. Phosphatidylglycerophosphate transport via ABC system (n-C12:0, periplasm)
   ATP [cytosol] + H2O [cytosol] + Phosphatidylglycerophosphate (didodecanoyl, n-C12:0) [cytosol] => ADP [cytosol] + H+ [cytosol] + Phosphate [cytosol] + Phosphatidylglycerophosphate (didodecanoyl, n-C12:0) [periplasm]
   Genes: WP_057976225.1 or WP_057979282.1 or WP_057979301.1

60. Phosphatidylglycerophosphate transport via ABC system (n-C14:0, periplasm)
   ATP [cytosol] + H2O [cytosol] + Phosphatidylglycerophosphate (ditetradecanoyl, n-C14:0) [cytosol] => ADP [cytosol] + H+ [cytosol] + Phosphate [cytosol] + Phosphatidylglycerophosphate (ditetradecanoyl, n-C14:0) [periplasm]
   Genes: WP_057976225.1 or WP_057979282.1

61. Phosphatidylglycerophosphate transport via ABC system (n-C16:0, periplasm)
   ATP [cytosol] + H2O [cytosol] + Phosphatidylglycerophosphate (dihexadecanoyl, n-C16:0) [cytosol] => ADP [cytosol] + H+ [cytosol] + Phosphate [cytosol] + Phosphatidylglycerophosphate (dihexadecanoyl, n-C16:0) [periplasm]
   Genes: WP_057976225.1 or WP_057979282.1 or WP_057979301.1

62. Phosphatidylglycerophosphate transport via ABC system (n-C16:1, periplasm)
   ATP [cytosol] + H2O [cytosol] + Phosphatidylglycerophosphate (dihexadec-9-enoyl, n-C16:1) [cytosol] => ADP [cytosol] + H+ [cytosol] + Phosphate [cytosol] + Phosphatidylglycerophosphate (dihexadec-9-enoyl, n-C16:1) [periplasm]
   Genes: WP_057976225.1 or WP_057979282.1 or WP_057979301.1

63. Phosphatidylglycerophosphate transport via ABC system (n-C18:0, periplasm)
   ATP [cytosol] + H2O [cytosol] + Phosphatidylglycerophosphate (dioctadecanoyl, n-C18:0) [cytosol] => ADP [cytosol] + H+ [cytosol] + Phosphate [cytosol] + Phosphatidylglycerophosphate (dioctadecanoyl, n-C18:0) [periplasm]
   Genes: WP_057976225.1 or WP_057979282.1 or WP_057979301.1

64. Phosphatidylglycerophosphate transport via ABC system (n-C18:1, periplasm)
   ATP [cytosol] + H2O [cytosol] + Phosphatidylglycerophosphate (dioctadec-11-enoyl, n-C18:1) [cytosol] => ADP [cytosol] + H+ [cytosol] + Phosphate [cytosol] + Phosphatidylglycerophosphate (dioctadec-11-enoyl, n-C18:1) [periplasm]
   Genes: WP_057976225.1 or WP_057979282.1 or WP_057979301.1

65. Inorganic diphosphatase (one proton translocation) (periplasm), EC 3.6.1.1
   H2O [cytosol] + Diphosphate [cytosol] => 2 Phosphate [cytosol] + H+ [periplasm]
   Genes: WP_057976195.1

66. H+/Propionate symporter (periplasm)
   H+ [periplasm] + Propionate (n-C3:0) [periplasm] => H+ [cytosol] + Propionate (n-C3:0) [cytosol]

67. D-ribose transport via ABC system (periplasm), EC 3.6.3.17
   ATP [cytosol] + H2O [cytosol] + D-Ribose [periplasm] => ADP [cytosol] + H+ [cytosol] + Phosphate [cytosol] + D-Ribose [cytosol]
   Genes: WP_057979006.1 and WP_057979007.1 and WP_057979008.1 and WP_057979009.1

68. L-serine reversible transport via proton symport (periplasm)
   H+ [periplasm] + L-Serine [periplasm] <=> H+ [cytosol] + L-Serine [cytosol]

69. L-serine via sodium symport (periplasm)
   Sodium [periplasm] + L-Serine [periplasm] => Sodium [cytosol] + L-Serine [cytosol]
   Genes: WP_057979225.1

70. L-threonine  via sodium symport (periplasm)
   Sodium [periplasm] + L-Threonine [periplasm] => Sodium [cytosol] + L-Threonine [cytosol]
   Genes: WP_057979225.1

71. Uracil transport in via proton symport (periplasm)
   H+ [periplasm] + Uracil [periplasm] => H+ [cytosol] + Uracil [cytosol]
   Genes: WP_057978754.1

72. Urea transport via facilitate diffusion (periplasm)
   Urea [periplasm] <=> Urea [cytosol]
   Genes: WP_057979230.1

73. L-cysteine uptake via ABC system (periplasm), EC 3.6.3.21
   ATP [cytosol] + H2O [cytosol] + L-Cysteine [periplasm] => ADP [cytosol] + L-Cysteine [cytosol] + H+ [cytosol] + Phosphate [cytosol]

74. L-cysteine export via facilitated transport
   L-Cysteine [cytosol] => L-Cysteine [periplasm]
   Genes: WP_057978721.1

75. D-arabinose transport via proton symport (periplasm)
   H+ [periplasm] + D Arabinose [periplasm] => H+ [cytosol] + D Arabinose [cytosol]

76. D-arabinose transport via proton antiport (periplasm)
   H+ [periplasm] + D Arabinose [cytosol] => H+ [cytosol] + D Arabinose [periplasm]
   Genes: WP_057979010.1

Genes: WP_057978997.1, WP_057979002.1, WP_057979003.1, WP_057976554.1, WP_057978748.1, WP_057977660.1, WP_057979093.1, WP_057978721.1, WP_057979010.1, WP_057978434.1, WP_057979089.1, WP_057979230.1, WP_083490442.1, WP_057979077.1, WP_057977816.1, WP_057976225.1, WP_057979282.1, WP_057979301.1, WP_057976195.1, WP_057979006.1, WP_057979007.1, WP_057979008.1, WP_057979009.1, WP_057979225.1, WP_057978754.1